EMBL GEMs Clostridium thermobutyricum DSM 4928: Energy Metabolism
Organism: Clostridium thermobutyricum DSM 4928
6 reactions and 7 genes.
The model file names no subsystems; reactions are grouped by the subsystem or pathway that their identifiers have in BiGG, VMH, KEGG or MetaCyc, so a group may be only a fragment of its pathway.

- 2 Fe3+ [extracellular space] + Ubiquinol [cytosol] => 2 Fe2+ [extracellular space] + 2 H+ [extracellular space] + Ubiquinone [cytosol]. Quinon:iron(III) oxidoreductase, no gene assigned.
- 3 H+ [cytosol] + NADH [cytosol] + Ubiquinone [cytosol] => NAD+ [cytosol] + 2 H+ [extracellular space] + Ubiquinol [cytosol]. NADH dehydrogenase, encoded by WP_080023472.1 or WP_080024264.1.
- 2 H2 + NADP+ + Ferredoxin (oxidized form 4:2) <=> 3 H+ + NADPH + Ferredoxin (reduced form 4:2) in the cytosol. Ferredoxin NADPH linked hydrogenase, no gene assigned.
- FADH2 + 2 NAD+ + Ferredoxin (reduced form 4:2) <=> FAD + 2 NADH + Ferredoxin (oxidized form 4:2) in the cytosol. NAD:FAD oxidoreductase, encoded by (WP_080021550.1 and WP_080021551.1) or (WP_080021551.1 and WP_080023854.1).
- NADH + 2 Rubredoxin oxidized => H+ + NAD+ + 2 Rubredoxin reduced in the cytosol. Rubredoxin oxidoreductase, encoded by WP_002598391.1 and WP_080023130.1.
- 4 H+ + O2 + 4 Rubredoxin reduced => 2 H2O + 4 Rubredoxin oxidized in the cytosol. Rubredoxin oxygen reductase, no gene assigned.